Organism: Sorghum bicolor
Source: MapMan bin assignment (PLAZA 5.0)

Genes assigned to this bin (1):
- LOC8058119 (UDP-N-acetylmuramoyl-L-alanyl-D-glutamate--2,6-diaminopimelate ligase)

MapMan bin: Cell cycle organisation > organelle division > plastid division > peptidoglycan system > UDP-N-acetylmuramic acid pentapeptide formation > enzyme MurE
Identifier: 13.6.1.8.2.3
Parent bin: Cell cycle organisation > organelle division > plastid division > peptidoglycan system > UDP-N-acetylmuramic acid pentapeptide formation
